One subsystem of EMBL GEMs Desulfotomaculum hydrothermale Lam5 DSM 18033, a genome-scale metabolic model of Desulfotomaculum hydrothermale Lam5 DSM 18033: 11 reactions and 11 genes.
The model file names no subsystems; reactions are grouped by the subsystem or pathway that their identifiers have in BiGG, VMH, KEGG or MetaCyc, so a group may be only a fragment of its pathway.

1. Allantoate amidinohydrolase  reversible, EC 3.5.3.4
   Allantoate + H2O <=> (-)-Ureidoglycolate + Urea  (cytosol)

2. Phosphoribosylpyrophosphate synthetase, EC 2.7.6.1
   ATP + Alpha-D-Ribose 5-phosphate <=> AMP + H+ + 5-Phospho-alpha-D-ribose 1-diphosphate  (cytosol)
   Genes: WP_008412122.1

3. ATP phosphoribosyltransferase, EC 2.4.2.17
   ATP + 5-Phospho-alpha-D-ribose 1-diphosphate => Diphosphate + 1-(5-Phosphoribosyl)-ATP  (cytosol)
   Genes: WP_008413149.1

4. Phosphoribosyl-ATP pyrophosphatase, EC 3.6.1.31
   H2O + 1-(5-Phosphoribosyl)-ATP => H+ + Diphosphate + 1-(5-Phosphoribosyl)-AMP  (cytosol)
   Genes: WP_008413160.1

5. Phosphoribosyl-AMP cyclohydrolase, EC 3.5.4.19
   H2O + 1-(5-Phosphoribosyl)-AMP => 1-(5-Phosphoribosyl)-5-[(5-phosphoribosylamino)methylideneamino]imidazole-4-carboxamide  (cytosol)
   Genes: WP_008413160.1

6. 1-(5-phosphoribosyl)-5-[(5-phosphoribosylamino)methylideneamino)imidazole-4-carboxamide isomerase, EC 5.3.1.16
   1-(5-Phosphoribosyl)-5-[(5-phosphoribosylamino)methylideneamino]imidazole-4-carboxamide <=> 5-[(5-phospho-1-deoxyribulos-1-ylamino)methylideneamino]-1-(5-phosphoribosyl)imidazole-4-carboxamide  (cytosol)
   Genes: WP_008413158.1

7. Imidazole-glycerol-3-phosphate synthase, EC 4.1.3.-
   L-Glutamine + 5-[(5-phospho-1-deoxyribulos-1-ylamino)methylideneamino]-1-(5-phosphoribosyl)imidazole-4-carboxamide => 5-Amino-1-(5-Phospho-D-ribosyl)imidazole-4-carboxamide + D-erythro-1-(Imidazol-4-yl)glycerol 3-phosphate + L-Glutamate + H+  (cytosol)
   Genes: WP_048818139.1 or (WP_008413156.1 and WP_048818139.1)

8. Imidazoleglycerol-phosphate dehydratase, EC 4.2.1.19
   D-erythro-1-(Imidazol-4-yl)glycerol 3-phosphate => H2O + 3-(Imidazol-4-yl)-2-oxopropyl phosphate  (cytosol)
   Genes: WP_008413154.1

9. Histidinol-phosphate transaminase, EC 2.6.1.9
   L-Glutamate + 3-(Imidazol-4-yl)-2-oxopropyl phosphate => 2-Oxoglutarate + L-Histidinol phosphate  (cytosol)
   Genes: WP_048818138.1

10. Histidinol-phosphatase, EC 3.1.3.15
   H2O + L-Histidinol phosphate => L-Histidinol + Phosphate  (cytosol)
   Genes: WP_008410621.1 or WP_008412285.1

11. Histidinol dehydrogenase, EC 1.1.1.23
   H2O + L-Histidinol + 2 Nicotinamide adenine dinucleotide => 3 H+ + L-Histidine + 2 Nicotinamide adenine dinucleotide - reduced  (cytosol)
   Genes: WP_008413150.1

Genes: WP_008413149.1, WP_008413150.1, WP_008410621.1, WP_008412285.1, WP_048818138.1, WP_048818139.1, WP_008413156.1, WP_008413154.1, WP_008413160.1, WP_008413158.1, WP_008412122.1

Subsystem: Histidine metabolism